NAD biosynthesis in Chondromyces crocatus Cm c5

Genome GCF_001189295.1 (Myxococcota); 8 of 9 orthologous groups present.

- NadB, Aspartate oxidase (COG0029; EC 1.4.3.16): CMC5_RS10975 (WP_050430356.1, 556 aa)
  L-aspartate + O2 = iminosuccinate + H2O2
- NadA, Quinolinate synthase (COG0379; EC 2.5.1.72): CMC5_RS05335 (WP_050429406.1, 331 aa)
  iminosuccinate + dihydroxyacetone phosphate = quinolinate + phosphate + 2 H2O + H(+)
- NadC, Nicotinate-nucleotide pyrophosphorylase (COG0157; EC 2.4.2.19): CMC5_RS29845 (WP_050433580.1, 284 aa)
  nicotinate beta-D-ribonucleotide + CO2 + diphosphate = quinolinate + 5-phospho-alpha-D-ribose 1-diphosphate + 2 H(+)
- PncB, Nicotinate phosphoribosyltransferase (COG1488; EC 6.3.4.21): CMC5_RS02520 (WP_050428916.1, 392 aa), CMC5_RS24255 (WP_050432656.1, 456 aa)
  5-phospho-alpha-D-ribose 1-diphosphate + nicotinate + ATP + H2O = nicotinate beta-D-ribonucleotide + ADP + phosphate + diphosphate
- NadD, Nicotinate mononucleotide adenylyltransferase (COG1057; EC 2.7.7.18): CMC5_RS19295 (WP_245678515.1, 208 aa)
  nicotinate beta-D-ribonucleotide + ATP + H(+) = deamido-NAD(+) + diphosphate
- NadE, NAD+ synthase (COG0171; EC 6.3.1.5): CMC5_RS20220 (WP_050431953.1, 324 aa), CMC5_RS36745 (WP_050434764.1, 569 aa), CMC5_RS40680 (WP_082363307.1, 659 aa)
  deamido-NAD(+) + NH4(+) + ATP = AMP + diphosphate + NAD(+) + H(+)
- NadR, Nicotinamide mononucleotide adenylyltransferase (COG1056; EC 2.7.7.1): CMC5_RS36730 (WP_156339134.1, 186 aa)
  beta-nicotinamide D-ribonucleotide + ATP + H(+) = diphosphate + NAD(+)
- PncC, Nicotinamide mononucleotide deamidase (COG1546; EC 3.5.1.42): CMC5_RS41925 (WP_082362184.1, 413 aa)
  beta-nicotinamide D-ribonucleotide + H2O = nicotinate beta-D-ribonucleotide + NH4(+)
Not found in this genome: NadR3 (COG3172)
